N(7)-methylguanine-tRNA biosynthesis in Prevotella koreensis

Class: tRNA modification. Proteins placed by automatic annotation (unreviewed entries).

Member: tRNA (guanine(46)-N(7))-methyltransferase (EC 2.1.1.33). Genes: trmB (EHV08_10405, A0A432LMV1)
  guanosine(46) in tRNA + S-adenosyl-L-methionine = N(7)-methylguanosine(46) in tRNA + S-adenosyl-L-homocysteine [RHEA:42708]
